# DNA replication - Alistipes senegalensis
KEGG pathway asen03030
Organism: Alistipes senegalensis (Prokaryotes > Bacteria > Bacteroidota > Alistipes)
The steps and any description are KEGG's general ones. This genome's genes are matched to them by orthology.
Only part of this genome's gene assignments is listed here.
Class: Genetic Information Processing > Replication and repair

[Genes]
- ligA (NQ519_13590): DNA ligase (NAD+) [K01972; EC 6.5.1.2]
- dnaB (NQ519_06015): replicative DNA helicase [K02314; EC 5.6.2.3]
- dnaG (NQ519_01885): DNA primase [K02316; EC 2.7.7.101]
- polA (NQ519_06755): DNA polymerase I [K02335; EC 2.7.7.7]
- dnaE (NQ519_14925): DNA polymerase III subunit alpha [K02337; EC 2.7.7.7]
- dnaN (NQ519_14875): DNA polymerase III subunit beta [K02338; EC 2.7.7.7]
- holA (NQ519_09985): DNA polymerase III subunit delta [K02340; EC 2.7.7.7]
- NQ519_00805: 3'-5' exonuclease [K02342; EC 2.7.7.7]
- NQ519_14880: 3'-5' exonuclease [K02342; EC 2.7.7.7]
- NQ519_08625: DNA polymerase III subunit gamma/tau [K02343; EC 2.7.7.7]
- ssb (NQ519_02075): single-strand DNA-binding protein [K03111]
- rnhA (NQ519_02230): ribonuclease HI [K03469; EC 3.1.26.4]
